Propanoate degradation in Stagnimonas aquatica

Class: Organic acid metabolism. Proteins placed by automatic annotation (unreviewed entries).

Member: methylisocitrate lyase (EC 4.1.3.30). Genes: prpB (ED208_09815, A0A3N0V9P5)
  (2S,3R)-3-hydroxybutane-1,2,3-tricarboxylate = pyruvate + succinate [RHEA:16809]
